CTP biosynthesis via de novo pathway in Glaesserella australis

Class: Pyrimidine metabolism. Proteins placed by automatic annotation (unreviewed entries).

Sub-pathway: UDP from UMP (UMPK route)
Step 1 of 1: UMP kinase (EC 2.7.4.22). Genes: pyrH (C5N92_01370, A0A328BZW4)
  UMP + ATP = UDP + ADP [RHEA:24400]

Sub-pathway: CTP from UDP
Step 2 of 2: CTP synthase (glutamine hydrolyzing) (EC 6.3.4.2). Genes: pyrG (C5N92_03490, A0A328C009)
  UTP + L-glutamine + ATP + H2O = CTP + L-glutamate + ADP + phosphate + 2 H(+) [RHEA:26426]
  UTP + NH4(+) + ATP = CTP + ADP + phosphate + 2 H(+) [RHEA:16597]
  L-glutamine + H2O = L-glutamate + NH4(+) [RHEA:15889]
